Organism: Mysis salemaai. Proteins placed by automatic annotation (unreviewed entries).

Member: cytochrome-c oxidase (EC 7.1.1.9). Genes: COI (H5ZWQ4)
  4 Fe(II)-[cytochrome c] + O2 + 8 H(+)(in) = 4 Fe(III)-[cytochrome c] + 2 H2O + 4 H(+)(out) [RHEA:11436]

Pathway: oxidative phosphorylation (energy metabolism) in Mysis salemaai.
